One subsystem of Path2Models BMID000000140800, a genome-scale metabolic model of Pseudovibrio sp. (strain FO-BEG1): 3 reactions and 1 gene.
The model assigns no subsystems; reactions are grouped by the KEGG pathway of their KEGG reaction, so a group may be only a fragment of its pathway. Arrows are two-way because the pipeline did not curate directions.

reaction | equation | compartment | EC | gene rule | PMID
D-Arginine:2-oxoglutarate aminotransferase | D-argininium(1+) + a 2-oxocarboxylate <=> 5-guanidino-2-oxopentanoate + a D-amino acid | intracellular | 2.6.1.21 | PSE_3272 | -
D-Ornithine:2-oxoglutarate aminotransferase | D-ornithinium(1+) + a 2-oxocarboxylate <=> 5-amino-2-oxopentanoic acid zwitterion + a D-amino acid | intracellular | 2.6.1.21 | PSE_3272 | -
D-Ornithine:oxygen oxidoreductase (deaminating) | NH4(+) + 5-amino-2-oxopentanoic acid zwitterion + hydrogen peroxide <=> D-ornithinium(1+) + H2O + dioxygen | intracellular | 1.4.3.3 | PSE_3272 | -

Subsystem: D-Arginine and D-ornithine metabolism